alpha-Linolenic acid metabolism - Thiothrix litoralis
KEGG pathway tlo00592
Organism: Thiothrix litoralis (Prokaryotes > Bacteria > other Gammaproteobacteria > Thiothrix)
Projected from a reference pathway through KEGG orthologs, so not all of it need apply to this organism.
Class: Metabolism > Lipid metabolism

Reactions:
* 3-Oxo-OPC8-CoA => OPC6-CoA. OPC6-CoA + Acetyl-CoA <=> CoA + 3-Oxo-OPC8-CoA (R07891, EC 2.3.1.16). Catalysed by acetyl-CoA acyltransferase: J9253_13375.
* 3-Oxo-OPC6-CoA => OPC4-CoA. OPC4-CoA + Acetyl-CoA <=> CoA + 3-Oxo-OPC6-CoA (R07895, EC 2.3.1.16). Catalysed by acetyl-CoA acyltransferase: J9253_13375.
* 3-Oxo-OPC4-CoA => (+)-7-Isojasmonic acid CoA. (+)-7-Isojasmonic acid CoA + Acetyl-CoA <=> CoA + 3-Oxo-OPC4-CoA (R07899, EC 2.3.1.16). Catalysed by acetyl-CoA acyltransferase: J9253_13375.

Compounds on the reference map, across all species:
Phosphatidylcholine; (9S,13S,15Z)-12-Oxophyto-10,15-dienoate; (9Z,15Z)-(13S)-12,13-Epoxyoctadeca-9,11,15-trienoic acid; (9S,13S,15Z)-12-Oxo-10,11-dihydrophyto-15-enoate; 13(S)-HPOT; (9Z,12Z,15Z)-Octadecatrienoic acid; (-)-Jasmonic acid; 3-Hexenol; Methyl jasmonate; Stearidonic acid; Traumatic acid; Traumatin; 3-Hexenal; 12-Oxo-9(Z)-dodecenoic acid; 13(S)-HOT; (+)-7-Isojasmonic acid; (+)-7-Isomethyljasmonate; Etherolenic acid; Colnelenic acid; 9(S)-HPOT; 9-Oxononanoic acid; 3,6-Nonadienal; 9,10-EOT; 10-OPDA; 9(S)-HOT; OPC8-CoA; trans-2-Enoyl-OPC8-CoA; 3-Oxo-OPC8-CoA; OPC6-CoA; trans-2-Enoyl-OPC6-CoA; 3-Oxo-OPC6-CoA; OPC4-CoA; trans-2-Enoyl-OPC4-CoA; 3-Oxo-OPC4-CoA; (+)-7-Isojasmonic acid CoA; 2(R)-HPOT; 2(R)-HOT; Heptadecatrienal; Norlinolenic acid; Volicitin; 17-Hydroxylinolenic acid; (3Z)-Hex-3-en-1-yl acetate; 9-Hydroxy-12-oxo-10(E),15(Z)-octadecadienoic acid; 9-Hydroxy-12-oxo-15(Z)-octadecenoic acid
